# Histidine metabolism - Blastochloris tepida
KEGG pathway blag00340
Organism: Blastochloris tepida (Prokaryotes > Bacteria > Alphaproteobacteria > Blastochloris)
Derived from the reference map by orthology, which does not show that the pathway is active here.
Class: Metabolism > Amino acid metabolism

Histidine biosynthesis, PRPP => histidine (module M00026, complete in this genome):
1) 5-Phospho-alpha-D-ribose 1-diphosphate <=> 1-(5-Phospho-D-ribosyl)-ATP. 1-(5-Phospho-D-ribosyl)-ATP + Diphosphate <=> ATP + 5-Phospho-alpha-D-ribose 1-diphosphate (R01071, EC 2.4.2.17). Catalysed by ATP phosphoribosyltransferase: hisG (BLTE_01110); ATP phosphoribosyltransferase regulatory subunit: hisZ (BLTE_01120).
2) 1-(5-Phospho-D-ribosyl)-ATP => Phosphoribosyl-AMP. 1-(5-Phospho-D-ribosyl)-ATP + H2O <=> Phosphoribosyl-AMP + Diphosphate (R04035, EC 3.6.1.31). Catalysed by phosphoribosyl-ATP pyrophosphohydrolase: hisE2 (BLTE_31560), hisE (BLTE_32330).
3) Phosphoribosyl-AMP => 5-(5-Phospho-D-ribosylaminoformimino)-1-(5-phosphoribosyl)-imidazole-4-carboxamide. Phosphoribosyl-AMP + H2O <=> 5-(5-Phospho-D-ribosylaminoformimino)-1-(5-phosphoribosyl)-imidazole-4-carboxamide (R04037, EC 3.5.4.19). Catalysed by phosphoribosyl-AMP cyclohydrolase: hisI (BLTE_18150).
4) 5-(5-Phospho-D-ribosylaminoformimino)-1-(5-phosphoribosyl)-imidazole-4-carboxamide <=> N-(5'-Phospho-D-1'-ribulosylformimino)-5-amino-1-(5''-phospho-D-ribosyl)-4-imidazolecarboxamide (R04640, EC 5.3.1.16). Catalysed by phosphoribosylformimino-5-aminoimidazole carboxamide ribotide isomerase: hisA (BLTE_32350).
5) N-(5'-Phospho-D-1'-ribulosylformimino)-5-amino-1-(5''-phospho-D-ribosyl)-4-imidazolecarboxamide => D-erythro-1-(Imidazol-4-yl)glycerol 3-phosphate. N-(5'-Phospho-D-1'-ribulosylformimino)-5-amino-1-(5''-phospho-D-ribosyl)-4-imidazolecarboxamide + L-Glutamine <=> D-erythro-1-(Imidazol-4-yl)glycerol 3-phosphate + 1-(5'-Phosphoribosyl)-5-amino-4-imidazolecarboxamide + L-Glutamate (R04558, EC 4.3.2.10). Catalysed by imidazole glycerol-phosphate synthase subunit HisF: hisF (BLTE_32340); imidazole glycerol-phosphate synthase subunit HisH: hisH (BLTE_32360).
6) D-erythro-1-(Imidazol-4-yl)glycerol 3-phosphate => 3-(Imidazol-4-yl)-2-oxopropyl phosphate. D-erythro-1-(Imidazol-4-yl)glycerol 3-phosphate <=> 3-(Imidazol-4-yl)-2-oxopropyl phosphate + H2O (R03457, EC 4.2.1.19). Catalysed by imidazoleglycerol-phosphate dehydratase: hisB (BLTE_32380).
7) 3-(Imidazol-4-yl)-2-oxopropyl phosphate <=> L-Histidinol phosphate. L-Histidinol phosphate + 2-Oxoglutarate <=> 3-(Imidazol-4-yl)-2-oxopropyl phosphate + L-Glutamate (R03243, EC 2.6.1.9). Catalysed by histidinol-phosphate aminotransferase: hisC2 (BLTE_34430).
8) L-Histidinol phosphate => L-Histidinol. L-Histidinol phosphate + H2O <=> L-Histidinol + Orthophosphate (R03013, EC 3.1.3.15). Catalysed by histidinol-phosphatase: BLTE_22490.
9) L-Histidinol => L-Histidinal. L-Histidinol + NAD+ <=> L-Histidinal + NADH + H+ (R03012, EC 1.1.1.23). Catalysed by histidinol dehydrogenase: hisD1 (BLTE_23680).
10) L-Histidinal => L-Histidine. L-Histidinal + H2O + NAD+ <=> L-Histidine + NADH + H+ (R01163, EC 1.1.1.23). Catalysed by histidinol dehydrogenase: hisD1.

Modules complete in this genome:
- Histidine biosynthesis, PRPP => histidine (M00026)
